Glycogen biosynthesis in Mycobacterium gordonae

Class: Glycan biosynthesis. Proteins placed by automatic annotation (unreviewed entries).

Member: glucose-1-phosphate adenylyltransferase (EC 2.7.7.27). Genes: glgC (AWC08_10965, A0A1A6B7D5)
  alpha-D-glucose 1-phosphate + ATP + H(+) = ADP-alpha-D-glucose + diphosphate [RHEA:12120]
Member: maltokinase (EC 2.7.1.175). Genes: AWC08_08750 (A0A1X1VDX8)
  D-maltose + ATP = alpha-maltose 1-phosphate + ADP + H(+) [RHEA:31915]
Member: starch synthase (maltosyl-transferring) (EC 2.4.99.16). Genes: glgE (AWC08_23555, A0A1A6BB69)
  alpha-maltose 1-phosphate + [(1->4)-alpha-D-glucosyl](n) = [(1->4)-alpha-D-glucosyl](n+2) + phosphate [RHEA:42692]
Other members. Genes: glgB (AWC08_23550, A0A1X1WJ80)
